Pathway: Benzoate degradation - Desulfocapsa sulfexigens
KEGG pathway dsf00362
Organism: Desulfocapsa sulfexigens (Prokaryotes > Bacteria > Thermodesulfobacteriota > Desulfocapsa)
Genes are placed on KEGG's reference pathway by orthology. The organism may not use every step.
Class: Metabolism > Xenobiotics biodegradation and metabolism

[Reactions]
  2-Hydroxymuconate <=> gamma-Oxalocrotonate (R03966, EC 5.3.2.6). Catalysed by 4-oxalocrotonate tautomerase: UWK_00275, UWK_00425.
  2-Carboxy-2,5-dihydro-5-oxofuran-2-acetate <=> 2-Oxo-2,3-dihydrofuran-5-acetate. 2-Carboxy-2,5-dihydro-5-oxofuran-2-acetate <=> 2-Oxo-2,3-dihydrofuran-5-acetate + CO2 (R03470, EC 4.1.1.44). Catalysed by 4-carboxymuconolactone decarboxylase: UWK_01419.
  Glutaconyl-1-CoA => Crotonoyl-CoA. Glutaconyl-1-CoA <=> Crotonoyl-CoA + CO2 (R03028, EC 1.3.8.6, 7.2.4.5). Catalysed by carboxybiotin decarboxylase: UWK_01573; glutaconyl-CoA/methylmalonyl-CoA decarboxylase subunit gamma: UWK_01574.
